A KEGG organism pathway
Organism: Oncorhynchus keta (chum salmon) (Eukaryotes > Animals > Fishes > other Teleostei)
Genes are placed on KEGG's reference pathway by orthology. The organism may not use every step.

Interactions and regulation (reference wiring, genes placed by orthology)
- egf activates the complex of 118361762 [EGFR] group (118361762 [EGFR], 118370654 [EGFR], 118394834 [EGFR], 118401938 [EGFR]) + 118361762 [EGFR] group and 118361762 [EGFR] group.
- 118361762 [EGFR] group activates plcg1/plcg2/118372761 [PLCG1], 118364650 [STAT5B]/118372176 [STAT5B]/118377919 [STAT5B], 118384947 [CRK] group (118384947 [CRK], 118385353 [CRK], 118387488 [CRK], 118389911 [CRK], 118390947 [CRK], 118397229 [CRK]) and shc1 group (shc1, shc3, 118374980 [SHC1], 118359214 [SHC2], 118389924 [SHC2]) by phosphorylation.
- 118361762 [EGFR] group activates 118360026 [SRC] group (118360026 [SRC], 118360730 [SRC], 118388924 [SRC], 118400618 [SRC]) and 118365576 [GRB2] group (118365576 [GRB2], 118365702 [GRB2], 118384680 [GRB2], 118389304 [GRB2]).
- plcg1/plcg2/118372761 [PLCG1] is linked to camk2b2 group (camk2b2, camk2a, camk2b1, 118357440 [CAMK2], 118368637 [CAMK2], 118369681 [CAMK2], 118380890 [CAMK2], 118381573 [CAMK2], 118385596 [CAMK2], 118389729 [CAMK2], 118392692 [CAMK2], 118400351 [CAMK2], 127918252 [CAMK2], 127919662 [CAMK2], 127923261 [CAMK2]) via D-myo-Inositol 1,4,5-trisphosphate.
- plcg1/plcg2/118372761 [PLCG1] is linked to 118364978 [PRKCA] group (118364978 [PRKCA], 118371476 [PRKCA], 127928727 [PRKCA], 127921846 [PRKCB], 127929301 [PRKCB], 118379399 [PRKCG], 127914344 [PRKCG]) via Diacylglycerol.
- 118360026 [SRC] group activates 118381619 [PTK2]/118397982 [PTK2]/118399008 [PTK2] by phosphorylation.
- 118384947 [CRK] group activates abl2 group (abl2, 118373067 [ABL1], 118385296 [ABL1], 118391160 [ABL2]).
- shc1 group activates 118365576 [GRB2] group.
- 118365576 [GRB2] group activates sos2 group (sos2, 118365065 [SOS], 118389101 [SOS], 127915780 [SOS]).
- sos2 group activates kras group (kras, 118370933 [HRAS], 118395741 [HRAS], zgc:55558, 118401106 [KRAS]).
- kras group activates raf1a group (raf1a, araf, 127923762 [BRAF], 127926940 [BRAF], 118359627 [RAF1], 118358512 [ARAF]).
- raf1a group activates map2k2b/118359232 [MAP2K2]/118389751 [MAP2K2] by phosphorylation.
- map2k2b/118359232 [MAP2K2]/118389751 [MAP2K2] activates 118358931 [ERK] group (118358931 [ERK], 118380828 [ERK], 118384271 [ERK], 127907089 [ERK]) by phosphorylation.
- 118358931 [ERK] group activates mych group (mych, 118361486 [MYC], 118370058 [MYC], 118373368 [MYC], 118402411 [MYC]) and elk1 by phosphorylation.
- 118365576 [GRB2] group activates 118376571 [GAB1]/118380652 [GAB1].
- 118376571 [GAB1]/118380652 [GAB1] activates pik3cd group (pik3cd, pik3ca, 118379169 [PIK3CA_B_D], 118392345 [PIK3CA_B_D], 118394435 [PIK3CA_B_D], 118402342 [PIK3CA_B_D], zgc:158659, 118385486 [PIK3R1_2_3], 118387445 [PIK3R1_2_3], 118401465 [PIK3R1_2_3], 118402287 [PIK3R1_2_3]).
- pik3cd group is linked to akt1 group (akt1, akt2, akt3a, 118364993 [AKT], 118368360 [AKT], 118385730 [AKT], 118386979 [AKT], 118389183 [AKT], 118390569 [AKT], 118391055 [AKT], 118398585 [AKT]) via Phosphatidylinositol-3,4,5-trisphosphate.
- akt1 group activates mtor by phosphorylation.
- akt1 group inhibits badb/118390355 [BAD] and 118363692 [GSK3B] group (118363692 [GSK3B], 118370158 [GSK3B], 118380638 [GSK3B], 118386196 [GSK3B]) by phosphorylation.
- mtor activates 118357480 [RPS6KB] group (118357480 [RPS6KB], 118362930 [RPS6KB], 118371996 [RPS6KB], 118390082 [RPS6KB], 118395388 [RPS6KB], 118397484 [RPS6KB]) by phosphorylation.
- 118361762 [EGFR] group activates plcg1/plcg2/118372761 [PLCG1], cbl group (cbl, cblb, 118386314 [CBL], 118390018 [CBL], 118391095 [CBL]), 118364650 [STAT5B]/118372176 [STAT5B]/118377919 [STAT5B] and 118384947 [CRK] group by phosphorylation.
- 118361762 [EGFR] group activates 118360026 [SRC] group and 118365576 [GRB2] group.
- 118361762 [EGFR] group acts indirectly on 118379752 [NCK1].
- 118379752 [NCK1] activates pak1 group (pak1, pak2b, 118396850 [PAK1], 118359160 [PAK2], 118363198 [PAK2], 118363874 [PAK2], 118372038 [PAK3], 118390408 [PAK3], 118384244 [PAK4], 118397301 [PAK4], 118377105 [PAK5], 118398411 [PAK5], 118362421 [PAK6], 118368373 [PAK6], 118398868 [PAK6]).
- pak1 group acts indirectly on map2k4b group (map2k4b, 118365629 [MAP2K4], 118368781 [MAP2K4], 118384713 [MAP2K4], 118364866 [MAP2K7], 118374394 [MAP2K7]).
- map2k4b group activates mapk9 group (mapk9, 118357754 [JNK], 118367713 [JNK], 118369466 [JNK], 118373295 [JNK], 118375883 [JNK], 118387819 [JNK], 118402372 [JNK]) by phosphorylation.
- mapk9 group activates jun group (jun, june, 118375408 [JUN], 118387243 [JUN], 118391906 [JUN], 118394851 [JUN]) and elk1 by phosphorylation.
- 118388782 [TGFA]/118400480 [TGFA] activates 118361762 [EGFR] group.
- btc/118375610 [BTC] activates 118361762 [EGFR] group and 118366646 [ERBB4]/118386327 [ERBB4]/127916785 [ERBB4].
- 118366646 [ERBB4]/118386327 [ERBB4]/127916785 [ERBB4] activates shc1 group by phosphorylation.
- 118366646 [ERBB4]/118386327 [ERBB4]/127916785 [ERBB4] activates 118365576 [GRB2] group and pik3cd group.
- 118366646 [ERBB4]/118386327 [ERBB4]/127916785 [ERBB4] activates 118364650 [STAT5B]/118372176 [STAT5B]/118377919 [STAT5B] by phosphorylation.
- 118381988 [EREG] activates 118361762 [EGFR] group and 118366646 [ERBB4]/118386327 [ERBB4]/127916785 [ERBB4].
- erbb2 activates shc1 group by phosphorylation.
- erbb2 activates 118365576 [GRB2] group.
- nrg1/118385559 [NRG1] activates the complex of 118360338 [ERBB3] group (118360338 [ERBB3], 118360519 [ERBB3], 118388575 [ERBB3], 118400304 [ERBB3]) + 118360338 [ERBB3] group, 118360338 [ERBB3] group and 118366646 [ERBB4]/118386327 [ERBB4]/127916785 [ERBB4].
- 118360338 [ERBB3] group activates pik3cd group.
- The complex of 118360338 [ERBB3] group + erbb2 activates shc1 group by phosphorylation.
- The complex of 118360338 [ERBB3] group + erbb2 activates 118365576 [GRB2] group.
- 118396718 [NRG4] activates 118366646 [ERBB4]/118386327 [ERBB4]/127916785 [ERBB4].
- The complex of 118366646 [ERBB4]/118386327 [ERBB4]/127916785 [ERBB4] + erbb2 activates shc1 group by phosphorylation.
- The complex of 118366646 [ERBB4]/118386327 [ERBB4]/127916785 [ERBB4] + erbb2 activates 118365576 [GRB2] group and pik3cd group.

Genes
- pik3cd (118360982): phosphatidylinositol 4,5-bisphosphate 3-kinase catalytic subunit delta isoform isoform X1 [K00922; EC 2.7.1.153]
- 118379169: phosphatidylinositol 4,5-bisphosphate 3-kinase catalytic subunit beta isoform-like [K00922; EC 2.7.1.153]
- pik3ca (118391499): phosphatidylinositol 4,5-bisphosphate 3-kinase catalytic subunit alpha isoform isoform X1 [K00922; EC 2.7.1.153]
- 118392345: phosphatidylinositol 4,5-bisphosphate 3-kinase catalytic subunit beta isoform [K00922; EC 2.7.1.153]
- 118394435: phosphatidylinositol 4,5-bisphosphate 3-kinase catalytic subunit alpha isoform-like [K00922; EC 2.7.1.153]
- 118402342: phosphatidylinositol 4,5-bisphosphate 3-kinase catalytic subunit alpha isoform-like [K00922; EC 2.7.1.153]
- zgc:158659 (127906907): phosphatidylinositol 4,5-bisphosphate 3-kinase catalytic subunit alpha isoform [K00922; EC 2.7.1.153]
- plcg1 (118371157): 1-phosphatidylinositol 4,5-bisphosphate phosphodiesterase gamma-1 isoform X1 [K01116; EC 3.1.4.11]
- 118372761: 1-phosphatidylinositol 4,5-bisphosphate phosphodiesterase gamma-1-like [K01116; EC 3.1.4.11]
- 118390355: bcl2-associated agonist of cell death-like [K02158]
- badb (127916301): BCL2 associated agonist of cell death b [K02158]
- 118385486: phosphatidylinositol 3-kinase regulatory subunit alpha-like isoform X3 [K02649]
- 118387445: phosphatidylinositol 3-kinase regulatory subunit alpha isoform X3 [K02649]
- 118401465: phosphatidylinositol 3-kinase regulatory subunit gamma-like [K02649]
- 118402287: phosphatidylinositol 3-kinase regulatory subunit gamma-like [K02649]
- 118364978: protein kinase C alpha type [K02677; EC 2.7.11.13]
- 118371476: protein kinase C alpha type isoform X1 [K02677; EC 2.7.11.13]
- 127928727: protein kinase C alpha type-like isoform X1 [K02677; EC 2.7.11.13]
- 118370933: GTPase HRas [K02833]
- 118395741: GTPase HRas [K02833]
- 118363692: glycogen synthase kinase-3 beta isoform X1 [K03083; EC 2.7.11.26]
- 118370158: glycogen synthase kinase-3 beta-like isoform X1 [K03083; EC 2.7.11.26]
- 118380638: glycogen synthase kinase-3 beta isoform X1 [K03083; EC 2.7.11.26]
- 118386196: glycogen synthase kinase-3 beta isoform X1 [K03083; EC 2.7.11.26]
- 118365065: son of sevenless homolog 1-like isoform X5 [K03099]
- sos2 (118378050): son of sevenless homolog 2 [K03099]
- 118389101: son of sevenless homolog 1-like isoform X1 [K03099]
- 127915780: son of sevenless homolog 2-like [K03099]
- egf (118363115): pro-epidermal growth factor [K04357]
- 118361762: melanoma receptor tyrosine-protein kinase-like isoform X1 [K04361; EC 2.7.10.1]
- 118370654: melanoma receptor tyrosine-protein kinase-like [K04361; EC 2.7.10.1]
- 118394834: epidermal growth factor receptor-like isoform X1 [K04361; EC 2.7.10.1]
- 118401938: epidermal growth factor receptor-like [K04361; EC 2.7.10.1]
- 118365576: growth factor receptor-bound protein 2 [K04364]
- 118365702: growth factor receptor-bound protein 2-like [K04364]
- 118384680: growth factor receptor-bound protein 2 [K04364]
- 118389304: growth factor receptor-bound protein 2-like [K04364]
- 127923762: serine/threonine-protein kinase B-raf-like [K04365; EC 2.7.11.1]
- 127926940: LOW QUALITY PROTEIN: serine/threonine-protein kinase B-raf-like [K04365; EC 2.7.11.1]
- 118359627: RAF proto-oncogene serine/threonine-protein kinase [K04366; EC 2.7.11.1]
- raf1a (118361399): raf-1 proto-oncogene, serine/threonine kinase a isoform X1 [K04366; EC 2.7.11.1]
- 118359232: dual specificity mitogen-activated protein kinase kinase 2-like [K04369; EC 2.7.12.2]
- 118389751: dual specificity mitogen-activated protein kinase kinase 2 [K04369; EC 2.7.12.2]
- map2k2b (118401816): dual specificity mitogen-activated protein kinase kinase 2b [K04369; EC 2.7.12.2]
- 118358931: mitogen-activated protein kinase 1-like [K04371; EC 2.7.11.24]
- 118380828: mitogen-activated protein kinase 1-like isoform X1 [K04371; EC 2.7.11.24]
- 118384271: mitogen-activated protein kinase 1-like [K04371; EC 2.7.11.24]
- 127907089: mitogen-activated protein kinase 1 [K04371; EC 2.7.11.24]
- elk1 (118359562): ETS domain-containing protein Elk-1 isoform X1 [K04375]
- 118361486: transcriptional regulator Myc-like [K04377]
- 118370058: transcriptional regulator Myc-2-like [K04377]
- 118373368: transcriptional regulator Myc [K04377]
- mych (118388909): myelocytomatosis oncogene homolog [K04377]
- 118402411: transcriptional regulator Myc-B [K04377]
- pak1 (118396013): serine/threonine-protein kinase PAK 1 isoform X1 [K04409; EC 2.7.11.1]
- 118396850: serine/threonine-protein kinase PAK 1-like [K04409; EC 2.7.11.1]
- 118359160: serine/threonine-protein kinase PAK 2 isoform X2 [K04410; EC 2.7.11.1]
- 118363198: serine/threonine-protein kinase PAK 2-like [K04410; EC 2.7.11.1]
- 118363874: serine/threonine-protein kinase PAK 2-like isoform X1 [K04410; EC 2.7.11.1]
- pak2b (118390612): serine/threonine-protein kinase PAK 2b isoform X1 [K04410; EC 2.7.11.1]
- map2k4b (118357393): dual specificity mitogen-activated protein kinase kinase 4b isoform X1 [K04430; EC 2.7.12.2]
- 118365629: dual specificity mitogen-activated protein kinase kinase 4 isoform X1 [K04430; EC 2.7.12.2]
- 118368781: dual specificity mitogen-activated protein kinase kinase 4-like isoform X1 [K04430; EC 2.7.12.2]
- 118384713: dual specificity mitogen-activated protein kinase kinase 4-like isoform X1 [K04430; EC 2.7.12.2]
- 118364866: dual specificity mitogen-activated protein kinase kinase 7-like isoform X1 [K04431; EC 2.7.12.2]
- 118374394: dual specificity mitogen-activated protein kinase kinase 7-like isoform X1 [K04431; EC 2.7.12.2]
- 118384947: adapter molecule crk-like [K04438]
- 118385353: crk-like protein [K04438]
- 118387488: crk-like protein [K04438]
- 118389911: adapter molecule crk-like [K04438]
- 118390947: adapter molecule crk-like [K04438]
- 118397229: adapter molecule crk-like [K04438]
- 118357754: mitogen-activated protein kinase 8-like isoform X1 [K04440; EC 2.7.11.24]
- 118367713: mitogen-activated protein kinase 8 isoform X1 [K04440; EC 2.7.11.24]
- 118369466: mitogen-activated protein kinase 8 isoform X1 [K04440; EC 2.7.11.24]
- 118373295: mitogen-activated protein kinase 10-like isoform X1 [K04440; EC 2.7.11.24]
- 118375883: mitogen-activated protein kinase 9-like isoform X1 [K04440; EC 2.7.11.24]
- mapk9 (118385734): mitogen-activated protein kinase 9 [K04440; EC 2.7.11.24]
- 118387819: mitogen-activated protein kinase 10 isoform X1 [K04440; EC 2.7.11.24]
- 118402372: mitogen-activated protein kinase 8-like isoform X1 [K04440; EC 2.7.11.24]
- jun (118359083): transcription factor AP-1 isoform X1 [K04448]
- 118375408: transcription factor Jun-like [K04448]
- 118387243: transcription factor Jun-like [K04448]
- june (118391743): junE proto-oncogene, AP-1 transcription factor subunit [K04448]
- 118391906: transcription factor Jun-like [K04448]
- 118394851: transcription factor Jun-like [K04448]
- akt1 (118362163): RAC-alpha serine/threonine-protein kinase [K04456; EC 2.7.11.1]
- 118364993: RAC-gamma serine/threonine-protein kinase-like [K04456; EC 2.7.11.1]
- 118368360: RAC-alpha serine/threonine-protein kinase-like isoform X1 [K04456; EC 2.7.11.1]
- 118385730: RAC-beta serine/threonine-protein kinase-like [K04456; EC 2.7.11.1]
- 118386979: RAC-alpha serine/threonine-protein kinase-like isoform X1 [K04456; EC 2.7.11.1]
- 118389183: RAC-gamma serine/threonine-protein kinase-like [K04456; EC 2.7.11.1]
- 118390569: RAC-beta serine/threonine-protein kinase-like [K04456; EC 2.7.11.1]
- 118391055: RAC-beta serine/threonine-protein kinase [K04456; EC 2.7.11.1]
- akt2 (118397568): RAC-beta serine/threonine-protein kinase [K04456; EC 2.7.11.1]
- 118398585: RAC-alpha serine/threonine-protein kinase isoform X1 [K04456; EC 2.7.11.1]
- akt3a (118402823): RAC-gamma serine/threonine-protein kinase [K04456; EC 2.7.11.1]
- 118357440: calcium/calmodulin-dependent protein kinase type II delta chain-like isoform X2 [K04515; EC 2.7.11.17]
- 118368637: calcium/calmodulin-dependent protein kinase type II delta 1 chain isoform X1 [K04515; EC 2.7.11.17]
- 118369681: calcium/calmodulin-dependent protein kinase type II subunit gamma isoform X1 [K04515; EC 2.7.11.17]
- camk2b2 (118378091): calcium/calmodulin-dependent protein kinase type II subunit beta isoform X1 [K04515; EC 2.7.11.17]
- 118380890: calcium/calmodulin-dependent protein kinase type II delta chain-like isoform X1 [K04515; EC 2.7.11.17]
- 118381573: calcium/calmodulin-dependent protein kinase type II subunit gamma-like [K04515; EC 2.7.11.17]
- 118385596: calcium/calmodulin-dependent protein kinase type II subunit beta-like isoform X1 [K04515; EC 2.7.11.17]
- camk2a (118385740): calcium/calmodulin-dependent protein kinase type II subunit alpha isoform X1 [K04515; EC 2.7.11.17]
- 118389729: calcium/calmodulin-dependent protein kinase type II subunit alpha isoform X1 [K04515; EC 2.7.11.17]
- 118392692: calcium/calmodulin-dependent protein kinase type II delta 1 chain-like isoform X1 [K04515; EC 2.7.11.17]
- camk2b1 (118394110): calcium/calmodulin-dependent protein kinase (CaM kinase) II beta 1 isoform X1 [K04515; EC 2.7.11.17]
- 118400351: calcium/calmodulin-dependent protein kinase type II subunit gamma isoform X1 [K04515; EC 2.7.11.17]
- 127918252: calcium/calmodulin-dependent protein kinase type II subunit delta-like [K04515; EC 2.7.11.17]
- 127919662: calcium/calmodulin-dependent protein kinase type II delta 2 chain-like [K04515; EC 2.7.11.17]
- 127923261: calcium/calmodulin-dependent protein kinase type II subunit delta-like [K04515; EC 2.7.11.17]
- 118357480: ribosomal protein S6 kinase beta-1-like isoform X1 [K04688; EC 2.7.11.1]
- 118362930: ribosomal protein S6 kinase beta-2-like isoform X1 [K04688; EC 2.7.11.1]
- 118371996: ribosomal protein S6 kinase beta-1-like isoform X1 [K04688; EC 2.7.11.1]
- 118390082: ribosomal protein S6 kinase beta-1-like [K04688; EC 2.7.11.1]
- 118395388: ribosomal protein S6 kinase beta-2-like isoform X1 [K04688; EC 2.7.11.1]
- 118397484: ribosomal protein S6 kinase beta-1-like isoform X2 [K04688; EC 2.7.11.1]
- 118386314: E3 ubiquitin-protein ligase CBL-like [K04707; EC 2.3.2.27]
- 118390018: E3 ubiquitin-protein ligase CBL-like isoform X1 [K04707; EC 2.3.2.27]
- 118391095: E3 ubiquitin-protein ligase CBL-like isoform X1 [K04707; EC 2.3.2.27]
- cbl (118396807): E3 ubiquitin-protein ligase CBL [K04707; EC 2.3.2.27]
- erbb2 (118364277): receptor tyrosine-protein kinase erbB-2 [K05083; EC 2.7.10.1]
- 118360338: receptor tyrosine-protein kinase erbB-3-like [K05084; EC 2.7.10.1]
- 118360519: LOW QUALITY PROTEIN: receptor tyrosine-protein kinase erbB-3-like [K05084; EC 2.7.10.1]
- 118388575: receptor tyrosine-protein kinase erbB-3-like isoform X1 [K05084; EC 2.7.10.1]
- 118400304: receptor tyrosine-protein kinase erbB-3-like [K05084; EC 2.7.10.1]
- 118366646: receptor tyrosine-protein kinase erbB-4-like isoform X1 [K05085; EC 2.7.10.1]
- 118386327: receptor tyrosine-protein kinase erbB-4-like isoform X1 [K05085; EC 2.7.10.1]
- 127916785: receptor tyrosine-protein kinase erbB-4-like isoform X1 [K05085; EC 2.7.10.1]
- nrg1 (118372033): neuregulin 1 [K05455]
- 118385559: neuregulin 1 [K05455]
- 118396718: neuregulin 4 [K05458]
- 118360026: proto-oncogene tyrosine-protein kinase Src-like isoform X1 [K05704; EC 2.7.10.2]
- 118360730: proto-oncogene tyrosine-protein kinase Src isoform X1 [K05704; EC 2.7.10.2]
- 118388924: proto-oncogene tyrosine-protein kinase Src-like isoform X1 [K05704; EC 2.7.10.2]
- 118400618: proto-oncogene tyrosine-protein kinase Src-like isoform X1 [K05704; EC 2.7.10.2]
- 118381619: focal adhesion kinase 1-like [K05725; EC 2.7.10.2]
- 118397982: focal adhesion kinase 1 isoform X12 [K05725; EC 2.7.10.2]
- 118399008: focal adhesion kinase 1-like isoform X1 [K05725; EC 2.7.10.2]
- 118372038: serine/threonine-protein kinase PAK 3 isoform X1 [K05733; EC 2.7.11.1]
- 118390408: serine/threonine-protein kinase PAK 3 [K05733; EC 2.7.11.1]
- 118384244: serine/threonine-protein kinase PAK 4-like [K05734; EC 2.7.11.1]
- 118397301: serine/threonine-protein kinase PAK 4-like [K05734; EC 2.7.11.1]
- 118362421: serine/threonine-protein kinase PAK 6 [K05735; EC 2.7.11.1]
- 118368373: serine/threonine-protein kinase PAK 6-like isoform X1 [K05735; EC 2.7.11.1]
- 118398868: serine/threonine-protein kinase PAK 6-like [K05735; EC 2.7.11.1]
- 118377105: serine/threonine-protein kinase PAK 5-like isoform X1 [K05736; EC 2.7.11.1]
- 118398411: serine/threonine-protein kinase PAK 5 isoform X1 [K05736; EC 2.7.11.1]
- plcg2 (118401316): 1-phosphatidylinositol 4,5-bisphosphate phosphodiesterase gamma-2 [K05859; EC 3.1.4.11]
- 118374980: SHC-transforming protein 1 [K06279]
- shc1 (118382829): SHC-transforming protein 1 [K06279]
- 118373067: tyrosine-protein kinase ABL1-like isoform X1 [K06619; EC 2.7.10.2]
- 118385296: tyrosine-protein kinase ABL1-like isoform X1 [K06619; EC 2.7.10.2]
- mtor (118361226): serine/threonine-protein kinase mTOR isoform X1 [K07203; EC 2.7.11.1]
- 118379752: cytoplasmic protein NCK1-like isoform X1 [K07365]
- zgc:55558 (118380185): GTPase KRas [K07827]
- kras (118395795): GTPase KRas isoform X1 [K07827]
- 118401106: GTPase KRas isoform X1 [K07827]
- 118388782: protransforming growth factor alpha-like [K08774]
- 118400480: protransforming growth factor alpha-like [K08774]
- 118358512: serine/threonine-protein kinase A-Raf-like isoform X1 [K08845; EC 2.7.11.1]
- araf (118393428): serine/threonine-protein kinase A-Raf [K08845; EC 2.7.11.1]
- abl2 (118359126): tyrosine-protein kinase ABL2 isoform X1 [K08887; EC 2.7.10.2]
- 118391160: tyrosine-protein kinase ABL2-like isoform X1 [K08887; EC 2.7.10.2]
- 118376571: GRB2-associated-binding protein 1-like [K09593]
- 118380652: GRB2-associated-binding protein 1-like isoform X1 [K09593]
- 118375610: betacellulin [K09783]
- btc (118387747): betacellulin [K09783]
- 118381988: LOW QUALITY PROTEIN: proepiregulin-like [K09784]
- 118364650: signal transducer and activator of transcription 5B-like isoform X1 [K11224]
- 118372176: signal transducer and activator of transcription 5B-like [K11224]
- 118377919: signal transducer and activator of transcription 5B-like [K11224]
- 118359214: SHC-transforming protein 2-like isoform X1 [K17447]
- 118389924: SHC-transforming protein 2-like isoform X1 [K17447]
- shc3 (118372967): SHC-transforming protein 3 [K17448]
- 127921846: LOW QUALITY PROTEIN: protein kinase C beta type-like [K19662; EC 2.7.11.13]
- 127929301: protein kinase C beta type-like [K19662; EC 2.7.11.13]
- 118379399: protein kinase C alpha type-like [K19663; EC 2.7.11.13]
- 127914344: protein kinase C alpha type-like [K19663; EC 2.7.11.13]
- cblb (118366066): E3 ubiquitin-protein ligase CBL-B [K22517; EC 2.3.2.27]

The pathway described above: ErbB signaling pathway - Oncorhynchus keta (chum salmon)
KEGG pathway oke04012
Class: Environmental Information Processing > Signal transduction
